A KEGG organism pathway
Organism: Pandoraea sputorum (Prokaryotes > Bacteria > Betaproteobacteria > Pandoraea)
Projected from a reference pathway through KEGG orthologs, so not all of it need apply to this organism.
Only part of this genome's gene assignments is listed here.

Reaction sequence 1 (genes listed for only part of it):
1. 5-Phospho-alpha-D-ribose 1-diphosphate <=> 1-(5-Phospho-D-ribosyl)-ATP. 1-(5-Phospho-D-ribosyl)-ATP + Diphosphate <=> ATP + 5-Phospho-alpha-D-ribose 1-diphosphate (R01071, EC 2.4.2.17). Catalysed by ATP phosphoribosyltransferase: NA29_02405; ATP phosphoribosyltransferase regulatory subunit: NA29_18515.
2. 1-(5-Phospho-D-ribosyl)-ATP => Phosphoribosyl-AMP. 1-(5-Phospho-D-ribosyl)-ATP + H2O <=> Phosphoribosyl-AMP + Diphosphate (R04035, EC 3.6.1.31). Catalysed by phosphoribosyl-ATP pyrophosphohydrolase: NA29_02355.
3. Phosphoribosyl-AMP => 5-(5-Phospho-D-ribosylaminoformimino)-1-(5-phosphoribosyl)-imidazole-4-carboxamide. Phosphoribosyl-AMP + H2O <=> 5-(5-Phospho-D-ribosylaminoformimino)-1-(5-phosphoribosyl)-imidazole-4-carboxamide (R04037, EC 3.5.4.19). Catalysed by phosphoribosyl-AMP cyclohydrolase: NA29_02360.
4. 5-(5-Phospho-D-ribosylaminoformimino)-1-(5-phosphoribosyl)-imidazole-4-carboxamide <=> N-(5'-Phospho-D-1'-ribulosylformimino)-5-amino-1-(5''-phospho-D-ribosyl)-4-imidazolecarboxamide (R04640, EC 5.3.1.16). Catalysed by phosphoribosylformimino-5-aminoimidazole carboxamide ribotide isomerase: NA29_02370.
5. N-(5'-Phospho-D-1'-ribulosylformimino)-5-amino-1-(5''-phospho-D-ribosyl)-4-imidazolecarboxamide => D-erythro-1-(Imidazol-4-yl)glycerol 3-phosphate. N-(5'-Phospho-D-1'-ribulosylformimino)-5-amino-1-(5''-phospho-D-ribosyl)-4-imidazolecarboxamide + L-Glutamine <=> D-erythro-1-(Imidazol-4-yl)glycerol 3-phosphate + 1-(5'-Phosphoribosyl)-5-amino-4-imidazolecarboxamide + L-Glutamate (R04558, EC 4.3.2.10). Catalysed by imidazole glycerol-phosphate synthase subunit HisF: NA29_02365; imidazole glycerol-phosphate synthase subunit HisH: NA29_02375.
6. D-erythro-1-(Imidazol-4-yl)glycerol 3-phosphate => 3-(Imidazol-4-yl)-2-oxopropyl phosphate. D-erythro-1-(Imidazol-4-yl)glycerol 3-phosphate <=> 3-(Imidazol-4-yl)-2-oxopropyl phosphate + H2O (R03457, EC 4.2.1.19). Catalysed by imidazoleglycerol-phosphate dehydratase: NA29_02385.
7. 3-(Imidazol-4-yl)-2-oxopropyl phosphate <=> L-Histidinol phosphate. Reaction R03243.
8. L-Histidinol phosphate => L-Histidinol. L-Histidinol phosphate + H2O <=> L-Histidinol + Orthophosphate (R03013, EC 3.1.3.15). Catalysed by histidinol-phosphatase: NA29_20675.
9. L-Histidinol => L-Histidinal. L-Histidinol + NAD+ <=> L-Histidinal + NADH + H+ (R03012, EC 1.1.1.23). Catalysed by histidinol dehydrogenase: NA29_02400.
10. L-Histidinal => L-Histidine. L-Histidinal + H2O + NAD+ <=> L-Histidine + NADH + H+ (R01163, EC 1.1.1.23). Catalysed by histidinol dehydrogenase: NA29_02400.

Reaction sequence 2 (genes listed for only part of it):
1. L-Histidine => Urocanate. L-Histidine <=> Urocanate + Ammonia (R01168, EC 4.3.1.3). Catalysed by histidine ammonia-lyase: NA29_15635.
2. Urocanate => 4-Imidazolone-5-propanoate. 4-Imidazolone-5-propanoate <=> Urocanate + H2O (R02914, EC 4.2.1.49). Catalysed by urocanate hydratase: NA29_15640.
3. 4-Imidazolone-5-propanoate => N-Formimino-L-glutamate. 4-Imidazolone-5-propanoate + H2O <=> N-Formimino-L-glutamate (R02288, EC 3.5.2.7). Catalysed by imidazolonepropionase: NA29_15625.
4. N-Formimino-L-glutamate => N-Formyl-L-glutamate. Reaction R02286.
5. N-Formyl-L-glutamate => L-Glutamate. Reaction R00525.

Further reactions:
- L-Glutamate + L-Cysteine => gamma-L-Glutamyl-L-cysteine. ATP + L-Glutamate + L-Cysteine <=> ADP + Orthophosphate + gamma-L-Glutamyl-L-cysteine (R00894, EC 6.3.2.2). Catalysed by glutamate---cysteine ligase: NA29_06700, NA29_13905.
- L-Histidine => Hercynine. L-Histidine + 3 S-Adenosyl-L-methionine + H+ <=> Hercynine + 3 S-Adenosyl-L-homocysteine (R01169, EC 2.1.1.44). Catalysed by L-histidine Nalpha-methyltransferase: NA29_24765.
- Imidazole-4-acetaldehyde => Imidazole-4-acetate. Imidazole-4-acetaldehyde + NAD+ + H2O <=> Imidazole-4-acetate + NADH + H+ (R04065, EC 1.2.1.3). Catalysed by aldehyde dehydrogenase (NAD+): NA29_10805, NA29_17045, NA29_21645.
- N-Methylhistamine => Methylimidazole acetaldehyde. N-Methylhistamine + H2O + Oxygen <=> Methylimidazole acetaldehyde + Ammonia + Hydrogen peroxide (R04674, EC 1.4.3.4). Catalysed by monoamine oxidase: NA29_21510.

This pathway is Histidine metabolism - Pandoraea sputorum.
KEGG pathway pspu00340
Class: Metabolism > Amino acid metabolism

Modules complete in this genome:
- Histidine biosynthesis, PRPP => histidine (M00026)
- Histidine degradation, histidine => N-formiminoglutamate => glutamate (M00045)
